1851514.13 (emmamglass/ProbioticsAndWomensHealth): Lipopolysaccharide biosynthesis
Organism: Scandinavium goeteborgense
20 reactions and 25 genes.
The model file names no subsystems; reactions are grouped by the subsystem or pathway that their identifiers have in BiGG, VMH, KEGG or MetaCyc, so a group may be only a fragment of its pathway.
Identifiers like sgoe:A8O29_017240 are KEGG genes, often of other species, which seem to stand in for this genome's matching genes.

1. Udp-2,3-Diacylglucosamine Pyrophosphatase (rxn20046_c), EC 3.6.1.54
   UDP-2,3-bis(3-hydroxytetradecanoyl)glucosamine + H2O -> Lipid X + 2 H+ + UMP  (cytosol)
   Genes: sgoe:A8O29_017240

2. Udp-2,3-Bis(3-Hydroxytetradecanoyl)Glucosamine:2,3-Bis-(3-Hydroxytetradecanoyl)-Alpha-D-Glucosaminyl-1-Phosphate 2,3-Bis(3-Hydroxytetradecanoyl)-Glucosaminyltransferase (rxn03159_c), EC 2.4.1.182
   UDP-2,3-bis(3-hydroxytetradecanoyl)glucosamine + Lipid X <-> Lipid A disaccharide + UDP  (cytosol)
   Genes: sgoe:A8O29_018690

3. Lipid-A 4'-Kinase (rxn27286_c), EC 2.7.1.130
   ATP + Lipid A disaccharide <-> ADP + H+ + Lipid IV(A)  (cytosol)
   Genes: sgoe:A8O29_014970 or net:Neut_2110

4. Cmp-3-Deoxy-D-Manno-Oct-2-Ulosonate:Lipid Iva 3-Deoxy-D-Manno-Oct-2-Ulosonate Transferase (rxn03182_c), EC 2.4.99.12
   Lipid IV(A) + CMP-KDO <-> KDO-lipid IV(A) + CMP + H+  (cytosol)
   Genes: hor:Hore_18890 or sgoe:A8O29_001100 or hhl:Halha_2401

5. Cmp-3-Deoxy-D-Manno-Oct-2-Ulosonate:(Kdo)-Lipid Iva 3-Deoxy-D-Manno-Oct-2-Ulosonate Transferase (rxn03439_c), EC 2.4.99.13
   CMP-KDO + KDO-lipid IV(A) <-> kdo2-lipid iva + CMP + H+  (cytosol)
   Genes: hor:Hore_18890 or sgoe:A8O29_001100 or hhl:Halha_2401

6. LAUROYLACYLTRAN-RXN (rxn20026_c), EC 2.3.1.-, 2.3.1.241
   kdo2-lipid iva + Dodecanoyl-ACP <-> Lauroyl-KDO2-lipid IV(A) + ACP  (cytosol)
   Genes: rox:BV494_09835 or sgoe:A8O29_014410

7. Endotoxin Synthesis (myristoyl transferase) (rxn06848_c), EC 2.3.1.-
   kdo2-lipid a + ACP <-> Lauroyl-KDO2-lipid IV(A) + Myristoyl-ACP  (cytosol)
   Genes: sgoe:A8O29_009225 or btrh:F543_17070

8. (R)-3-Hydroxytetradecanoly-[Acyl-Carrier-Protein]:Udp-N-Acetyl-Glucosamine 3-O-(3-Hydroxytetradecanoyl)Transferase (rxn06729_c), EC 2.3.1.129
   UDP-N-acetylglucosamine + H+ + HMA <-> UDP-3-O-(beta-hydroxymyristoyl)-N-acetylglucosamine + ACP  (cytosol)
   Genes: sgoe:A8O29_018695 or sgoe:A8O29_009125

9. LpxC deacetylase (rxn31098_c), EC 3.5.1.108
   H2O + UDP-3-O-(beta-hydroxymyristoyl)-N-acetylglucosamine <-> Acetate + UDP-3-O-(beta-hydroxymyristoyl)-D-glucosamine  (cytosol)
   Genes: sgoe:A8O29_019120

10. (3R)-3-Hydroxymyristoyl-[Acyl-Carrier Protein]:Udp-3-O-[(3R)-3-Hydroxymyristoyl]-Alpha-D-Glucosamine N-Acetyltransferase (rxn06723_c), EC 2.3.1.191
   UDP-2,3-bis(3-hydroxytetradecanoyl)glucosamine + ACP <-> UDP-3-O-(beta-hydroxymyristoyl)-D-glucosamine + HMA  (cytosol)
   Genes: sgoe:A8O29_018705

11. sedoheptulose 7-phosphate isomerase (rxn13947_c), EC 5.3.1.28
   Sedoheptulose7-phosphate <-> D-Glycero-D-manno-heptose7-phosphate  (cytosol)
   Genes: adi:B5T_03502 or sgoe:A8O29_018390

12. D-glycero-D-manno-heptose 7-phosphate kinase (rxn13941_c), EC 2.7.1.167
   D-Glycero-D-manno-heptose7-phosphate + ATP <-> D-Glycero-D-manno-heptose1-7-bisphosphate + ADP + H+  (cytosol)
   Genes: sgoe:A8O29_003930

13. D-Glycero-Beta-D-Manno-Heptose 1,7-Bisphosphate 7-Phosphohydrolase (rxn03919_c), EC 3.1.3.82
   H2O + D-Glycero-D-manno-heptose1-7-bisphosphate <-> Phosphate + D-Glycero-D-manno-heptose1-phosphate  (cytosol)
   Genes: sgoe:A8O29_018600

14. D-glycero-D-manno-hepose 1-phosphate adenyltransferase (rxn13940_c), EC 2.7.7.70
   D-Glycero-D-manno-heptose1-phosphate + ATP -> ADP-D-glycero-D-manno-heptose + PPi  (cytosol)
   Genes: sgoe:A8O29_003930

15. ADP-D-glycero-D-manno-heptose 6-epimerase (rxn03511_c), EC 5.1.3.20
   ADP-D-glycero-D-manno-heptose <-> ADP-L-glycero-D-manno-heptose  (cytosol)
   Genes: sgoe:A8O29_001135

16. D-glycero-alpha-D-manno-heptose 7-phosphate aldose-ketose-isomerase (rxn16611_c), EC 5.3.1.28
   Sedoheptulose7-phosphate <-> (5R)-5-[(1R)-1-hydroxy-2-(phosphonatooxy)ethyl]-alpha-D-lyxopyranose  (cytosol)
   Genes: adi:B5T_03502 or sgoe:A8O29_018390

17. 2-Dehydro-3-deoxy-D-octonate-8-phosphate (rxn32365_c), EC 2.5.1.55, 4.1.2.16
   D-Arabinose5-phosphate + H2O + Phosphoenolpyruvate -> 3-Deoxy-D-manno-octulosonate8-phosphate + Phosphate  (cytosol)
   Genes: sgoe:A8O29_009875

18. 3-Deoxy-Manno-Octulosonate-8-Phosphatase (rxn32076_c), EC 3.1.3.45
   H2O + 3-Deoxy-D-manno-octulosonate8-phosphate -> KDO + Phosphate  (cytosol)
   Genes: era:ERE_05920 or sgoe:A8O29_003115

19. CTP:3-deoxy-D-manno-octulosonate cytidylyltransferase (rxn02405_c), EC 2.7.7.38
   CTP + KDO -> CMP-KDO + PPi + H+  (cytosol)
   Genes: sgoe:A8O29_014955 or lyj:FKV23_08795

20. D-Glycero-Alpha-D-Manno-Heptose 1,7-Bisphosphate 7-Phosphohydrolase (rxn16613_c), EC 3.1.3.83
   (5R)-5-[(1R)-1-hydroxy-2-(phosphonatooxy)ethyl]-1-O-phosphonato-alpha-D-lyxopyranose + H2O <-> 1-O-phosphonato-D-glycero-alpha-D-manno-heptopyranose + Phosphate  (cytosol)
   Genes: sgoe:A8O29_018600

Genes: sgoe:A8O29_009225, btrh:F543_17070, sgoe:A8O29_003930, rox:BV494_09835, sgoe:A8O29_014410, sgoe:A8O29_017240, adi:B5T_03502, sgoe:A8O29_018390, hor:Hore_18890, sgoe:A8O29_001100, hhl:Halha_2401, sgoe:A8O29_001135, sgoe:A8O29_018695, sgoe:A8O29_009125, sgoe:A8O29_009875, sgoe:A8O29_018705, sgoe:A8O29_018600, sgoe:A8O29_018690, sgoe:A8O29_014970, net:Neut_2110, era:ERE_05920, sgoe:A8O29_003115, sgoe:A8O29_019120, sgoe:A8O29_014955, lyj:FKV23_08795